# THBS1
Organism: Gallus gallus

Receptors in cell-cell communication lists:
1. CD36: listed by ConnectomeDB2025; inferred from the human pair; PMID 10487979, 10772961, 1379600, 21536744, 33997182
2. CD47: listed by ConnectomeDB2025; inferred from the human pair; PMID 10397731, 11980922, 19004835, 8550562, 9169439
3. ITGA1 (Integrin alpha-1 (Fragment)): listed by ConnectomeDB2025; inferred from the human pair; PMID 40083708
4. ITGA2B: listed by ConnectomeDB2025; inferred from the human pair; PMID 9169439
5. ITGA3: listed by ConnectomeDB2025; inferred from the human pair; PMID 10196234
6. ITGA4: listed by ConnectomeDB2025; inferred from the human pair; PMID 14699013
7. ITGA6 (Integrin alpha-6): listed by ConnectomeDB2025; inferred from the human pair; PMID 12909644, 40083708
8. ITGAV (Integrin alpha-V): listed by ConnectomeDB2025; inferred from the human pair; PMID 2478219, 39304722
9. ITGB1 (Integrin beta-1): listed by ConnectomeDB2025; inferred from the human pair; PMID 10196234, 12909644, 14699013
10. ITGB3: listed by ConnectomeDB2025; inferred from the human pair; PMID 9169439
11. LRP1 (Low-density lipoprotein receptor-related protein 1): listed by ConnectomeDB2025; inferred from the human pair; PMID 14991768, 7775583, 9045712
12. PTPRJ (Receptor-type tyrosine-protein phosphatase eta): listed by ConnectomeDB2025; inferred from the human pair; PMID 22308318
13. SCARB2: listed by ConnectomeDB2025; inferred from the human pair; PMID 9478926
14. SDC1: listed by ConnectomeDB2025; inferred from the human pair; PMID 11257118
15. SDC4 (Syndecan-4): listed by ConnectomeDB2025; inferred from the human pair; PMID 17879962
16. TGFBR1: listed by ConnectomeDB2025; inferred from the human pair; PMID 39304722
17. VLDLR (Very low-density lipoprotein receptor): listed by ConnectomeDB2025; inferred from the human pair; PMID 18946489